Organism: Flavilitoribacter nigricans DSM 23189 = NBRC 102662. Proteins placed by automatic annotation (unreviewed entries).

Sub-pathway: 7,8-diaminononanoate from 8-amino-7-oxononanoate (SAM route)
Step 1 of 1: adenosylmethionine--8-amino-7-oxononanoate transaminase (EC 2.6.1.62). Genes: bioA (CRP01_30335, A0A2D0N3B3)
  (8S)-8-amino-7-oxononanoate + S-adenosyl-L-methionine = S-adenosyl-4-methylsulfanyl-2-oxobutanoate + (7R,8S)-7,8-diammoniononanoate [RHEA:16861]

Sub-pathway: biotin from 7,8-diaminononanoate
Step 1 of 2: dethiobiotin synthase (EC 6.3.3.3). Genes: bioD (CRP01_35530, A0A2D0N002)
  (7R,8S)-7,8-diammoniononanoate + CO2 + ATP = (4R,5S)-dethiobiotin + ADP + phosphate + 3 H(+) [RHEA:15805]
  (7R,8S)-8-amino-7-(carboxyamino)nonanoate + ATP = (4R,5S)-dethiobiotin + ADP + phosphate + H(+) [RHEA:63684]
Step 2 of 2: biotin synthase (EC 2.8.1.6). Genes: bioB (CRP01_30345, A0A2D0N3A9)
  (4R,5S)-dethiobiotin + (sulfur carrier)-SH + 2 reduced [2Fe-2S]-[ferredoxin] + 2 S-adenosyl-L-methionine = (sulfur carrier)-H + biotin + 2 5'-deoxyadenosine + 2 L-methionine + 2 oxidized [2Fe-2S]-[ferredoxin] [RHEA:22060]

Pathway: biotin biosynthesis (cofactor biosynthesis) in Flavilitoribacter nigricans DSM 23189 = NBRC 102662.
